Organism: Chenopodium quinoa
Source: MapMan bin assignment (PLAZA 5.0)

Genes assigned to this bin (2):
- AUR62010160
- LOC110681714 (2-carboxy-1,4-naphthoquinone phytyltransferase, chloroplastic-like)

MapMan bin: Coenzyme metabolism > phylloquinone biosynthesis > 1,4-dihydroxy-2-naphtoate-phytyltransferase (MenA/ABC4)
Identifier: 7.14.7
Parent bin: Coenzyme metabolism > phylloquinone biosynthesis
